Lipoprotein biosynthesis (signal peptide cleavage) in Caldibacillus debilis GB1

Class: Protein modification. Proteins placed by automatic annotation (unreviewed entries).

Other members. Genes: lspA (Cdeb_02523, A0A420VJQ3)
